A KEGG organism pathway
Organism: Granulicella sp. WH15 (Prokaryotes > Bacteria > Acidobacteriota > Granulicella)
The steps and any description are KEGG's general ones. This genome's genes are matched to them by orthology.

## Reactions
- L-Tyrosine => L-Tyrosyl-tRNA(Tyr). ATP + L-Tyrosine + tRNA(Tyr) <=> AMP + Diphosphate + L-Tyrosyl-tRNA(Tyr) (R02918, EC 6.1.1.1). Catalysed by tyrosyl-tRNA synthetase: FTO74_18135.
- L-Alanine => L-Alanyl-tRNA. ATP + L-Alanine + tRNA(Ala) <=> AMP + Diphosphate + L-Alanyl-tRNA (R03038, EC 6.1.1.7). Catalysed by alanyl-tRNA synthetase: alaS (FTO74_17355).
- L-Arginine => L-Arginyl-tRNA(Arg). ATP + L-Arginine + tRNA(Arg) <=> AMP + Diphosphate + L-Arginyl-tRNA(Arg) (R03646, EC 6.1.1.19). Catalysed by arginyl-tRNA synthetase: FTO74_10325.
- L-Asparaginyl-tRNA(Asn) => L-Aspartyl-tRNA(Asn). L-Asparaginyl-tRNA(Asn) + L-Glutamate + Orthophosphate + ADP <=> L-Aspartyl-tRNA(Asn) + L-Glutamine + ATP + H2O (R04212, EC 6.3.5.6). Catalysed by aspartyl-tRNA(Asn)/glutamyl-tRNA(Gln) amidotransferase subunit A: gatA (FTO74_01065), FTO74_06085, FTO74_15020; aspartyl-tRNA(Asn)/glutamyl-tRNA(Gln) amidotransferase subunit B: gatB (FTO74_15730); aspartyl-tRNA(Asn)/glutamyl-tRNA(Gln) amidotransferase subunit C: gatC (FTO74_01060).
- L-Cysteine => L-Cysteinyl-tRNA(Cys). ATP + L-Cysteine + tRNA(Cys) <=> AMP + Diphosphate + L-Cysteinyl-tRNA(Cys) (R03650, EC 6.1.1.16). Catalysed by cysteinyl-tRNA synthetase: FTO74_02065.
- Glutaminyl-tRNA => L-Glutamyl-tRNA(Gln). Glutaminyl-tRNA + L-Glutamate + Orthophosphate + ADP <=> L-Glutamyl-tRNA(Gln) + L-Glutamine + ATP + H2O (R03905, EC 6.3.5.7). Catalysed by aspartyl-tRNA(Asn)/glutamyl-tRNA(Gln) amidotransferase subunit A: gatA, FTO74_06085, FTO74_15020; aspartyl-tRNA(Asn)/glutamyl-tRNA(Gln) amidotransferase subunit B: gatB; aspartyl-tRNA(Asn)/glutamyl-tRNA(Gln) amidotransferase subunit C: gatC.
- Glycine => Glycyl-tRNA(Gly). ATP + Glycine + tRNA(Gly) <=> AMP + Diphosphate + Glycyl-tRNA(Gly) (R03654, EC 6.1.1.14). Catalysed by glycyl-tRNA synthetase alpha chain: FTO74_14010; glycyl-tRNA synthetase beta chain: FTO74_14005.
- L-Isoleucine => L-Isoleucyl-tRNA(Ile). ATP + L-Isoleucine + tRNA(Ile) <=> AMP + Diphosphate + L-Isoleucyl-tRNA(Ile) (R03656, EC 6.1.1.5). Catalysed by isoleucyl-tRNA synthetase: ileS (FTO74_12410).
- L-Leucine => L-Leucyl-tRNA. ATP + L-Leucine + tRNA(Leu) <=> AMP + Diphosphate + L-Leucyl-tRNA (R03657, EC 6.1.1.4). Catalysed by leucyl-tRNA synthetase: FTO74_11230.
- L-Lysine => L-Lysyl-tRNA. ATP + L-Lysine + tRNA(Lys) <=> AMP + Diphosphate + L-Lysyl-tRNA (R03658, EC 6.1.1.6). Catalysed by lysyl-tRNA synthetase, class II: FTO74_08025.
- L-Methionine => L-Methionyl-tRNA. ATP + L-Methionine + tRNA(Met) <=> AMP + Diphosphate + L-Methionyl-tRNA (R03659, EC 6.1.1.10). Catalysed by methionyl-tRNA synthetase: metG (FTO74_10900).
- L-Methionyl-tRNA + 10-Formyltetrahydrofolate <=> Tetrahydrofolate + N-Formylmethionyl-tRNA (R03940, EC 2.1.2.9). Catalysed by methionyl-tRNA formyltransferase: FTO74_15265.
- L-Phenylalanine => L-Phenylalanyl-tRNA(Phe). ATP + L-Phenylalanine + tRNA(Phe) <=> AMP + Diphosphate + L-Phenylalanyl-tRNA(Phe) (R03660, EC 6.1.1.20). Catalysed by phenylalanyl-tRNA synthetase alpha chain: pheS (FTO74_02875); phenylalanyl-tRNA synthetase beta chain: pheT (FTO74_02880).
- L-Proline => L-Prolyl-tRNA(Pro). ATP + L-Proline + tRNA(Pro) <=> AMP + Diphosphate + L-Prolyl-tRNA(Pro) (R03661, EC 6.1.1.15). Catalysed by prolyl-tRNA synthetase: FTO74_15420.
- L-Serine => L-Seryl-tRNA(Ser). ATP + L-Serine + tRNA(Ser) <=> AMP + Diphosphate + L-Seryl-tRNA(Ser) (R03662, EC 6.1.1.11). Catalysed by seryl-tRNA synthetase: serS (FTO74_05345).
- L-Threonine => L-Threonyl-tRNA(Thr). ATP + L-Threonine + tRNA(Thr) <=> AMP + Diphosphate + L-Threonyl-tRNA(Thr) (R03663, EC 6.1.1.3). Catalysed by threonyl-tRNA synthetase: thrS (FTO74_19200).
- L-Tryptophan => L-Tryptophanyl-tRNA(Trp). ATP + L-Tryptophan + tRNA(Trp) <=> AMP + Diphosphate + L-Tryptophanyl-tRNA(Trp) (R03664, EC 6.1.1.2). Catalysed by tryptophanyl-tRNA synthetase: trpS (FTO74_17015).
- L-Valine => L-Valyl-tRNA(Val). ATP + L-Valine + tRNA(Val) <=> AMP + Diphosphate + L-Valyl-tRNA(Val) (R03665, EC 6.1.1.9). Catalysed by valyl-tRNA synthetase: FTO74_17085.
- L-Aspartate => L-Aspartyl-tRNA(Asp). tRNA(Asp) + L-Aspartate + ATP <=> L-Aspartyl-tRNA(Asp) + Diphosphate + AMP (R05577, EC 6.1.1.12). Catalysed by aspartyl-tRNA synthetase: aspS (FTO74_02965).
- L-Glutamate => L-Glutamyl-tRNA(Glu). tRNA(Glu) + L-Glutamate + ATP <=> L-Glutamyl-tRNA(Glu) + Diphosphate + AMP (R05578, EC 6.1.1.17). Catalysed by glutamyl-tRNA synthetase: FTO74_15395.
- L-Serine => L-Seryl-tRNA(Sec). ATP + L-Serine + tRNA(Sec) <=> AMP + Diphosphate + L-Seryl-tRNA(Sec) (R08218, EC 6.1.1.11). Catalysed by seryl-tRNA synthetase: serS.
- L-Seryl-tRNA(Sec) => L-Selenocysteinyl-tRNA(Sec). L-Seryl-tRNA(Sec) + Selenophosphoric acid <=> L-Selenocysteinyl-tRNA(Sec) + Orthophosphate (R08219, EC 2.9.1.1). Catalysed by L-seryl-tRNA(Ser) seleniumtransferase: FTO74_07405, FTO74_07445.

## Other genes on the map
- FTO74_01715: tRNA-Ala [K14218]
- FTO74_04595: tRNA-Ala [K14218]
- FTO74_15370: tRNA-Ala [K14218]
- FTO74_07720: tRNA-Arg [K14219]
- FTO74_08350: tRNA-Arg [K14219]
- FTO74_13035: tRNA-Arg [K14219]
- FTO74_15865: tRNA-Arg [K14219]
- FTO74_11815: tRNA-Asn [K14220]
- FTO74_16515: tRNA-Asp [K14221]
- FTO74_04210: tRNA-Sec [K14222]
- FTO74_04445: tRNA-Cys [K14222]
- FTO74_05870: tRNA-Cys [K14222]
- FTO74_04285: tRNA-Gln [K14223]
- FTO74_10110: tRNA-Gln [K14223]
- FTO74_12060: tRNA-Glu [K14224]
- FTO74_12515: tRNA-Glu [K14224]
- FTO74_02690: tRNA-Gly [K14225]
- FTO74_05875: tRNA-Gly [K14225]
- FTO74_15325: tRNA-Gly [K14225]
- FTO74_17805: tRNA-His [K14226]
- FTO74_01710: tRNA-Ile [K14227]
- FTO74_00790: tRNA-Leu [K14228]
- FTO74_01495: tRNA-Leu [K14228]
- FTO74_05240: tRNA-Leu [K14228]
- FTO74_09160: tRNA-Leu [K14228]
- FTO74_10635: tRNA-Leu [K14228]
- FTO74_10810: tRNA-Leu [K14228]
- FTO74_05100: tRNA-Lys [K14229]
- FTO74_07130: tRNA-Lys [K14229]
- FTO74_01015: tRNA-Met [K14230]
- FTO74_06725: tRNA-Met [K14230]
- FTO74_17870: tRNA-Met [K14230]
- FTO74_18395: tRNA-Phe [K14231]
- FTO74_01290: tRNA-Pro [K14232]
- FTO74_13640: tRNA-Pro [K14232]
- FTO74_17795: tRNA-Pro [K14232]
- FTO74_01820: tRNA-Ser [K14233]
- FTO74_04270: tRNA-Ser [K14233]
- FTO74_09085: tRNA-Ser [K14233]
- FTO74_11035: tRNA-Ser [K14233]
- FTO74_02675: tRNA-Thr [K14234]
- FTO74_02685: tRNA-Thr [K14234]
- FTO74_15800: tRNA-Thr [K14234]
- FTO74_02710: tRNA-Trp [K14235]
- FTO74_02680: tRNA-Tyr [K14236]
- FTO74_08480: tRNA-Val [K14237]
- FTO74_16520: tRNA-Val [K14237]
- FTO74_18660: tRNA-Val [K14237]

## Compounds on the reference map, across all species
L-Glutamate; Glycine; L-Alanine; L-Lysine; L-Aspartate; L-Arginine; L-Glutamine; L-Serine; L-Methionine; L-Tryptophan; L-Phenylalanine; L-Tyrosine; L-Cysteine; Tetrahydrofolate; L-Leucine; L-Histidine; L-Proline; L-Asparagine; L-Valine; L-Threonine; 10-Formyltetrahydrofolate; L-Isoleucine; L-Alanyl-tRNA; O-Phospho-L-serine; L-Lysyl-tRNA; L-Leucyl-tRNA; L-Arginyl-tRNA(Arg); Glutaminyl-tRNA; Glycyl-tRNA(Gly); L-Methionyl-tRNA; L-Seryl-tRNA(Ser); L-Valyl-tRNA(Val); L-Prolyl-tRNA(Pro); L-Tyrosyl-tRNA(Tyr); L-Aspartyl-tRNA(Asp); L-Glutamyl-tRNA(Glu); L-Histidyl-tRNA(His); L-Threonyl-tRNA(Thr); L-Cysteinyl-tRNA(Cys); L-Isoleucyl-tRNA(Ile); N-Formylmethionyl-tRNA; L-Asparaginyl-tRNA(Asn); L-Phenylalanyl-tRNA(Phe); L-Tryptophanyl-tRNA(Trp); L-Glutamyl-tRNA(Gln); L-Aspartyl-tRNA(Asn); L-Seryl-tRNA(Sec); L-Selenocysteinyl-tRNA(Sec); L-Pyrrolysine; O-Phosphoseryl-tRNA(Sec); O-Phosphoseryl-tRNA(Cys); L-Pyrrolysyl-tRNA(Pyl)

This pathway is Aminoacyl-tRNA biosynthesis - Granulicella sp. WH15.
KEGG pathway grw00970
Class: Genetic Information Processing > Translation

## Related pathways
- Alanine, aspartate and glutamate metabolism; Glycine, serine and threonine metabolism; Cysteine and methionine metabolism; Valine, leucine and isoleucine biosynthesis; Lysine biosynthesis; Arginine and proline metabolism; Histidine metabolism; Tryptophan metabolism; Phenylalanine, tyrosine and tryptophan biosynthesis
